C1qa
Organism: Mus musculus (translated from human by orthology)
Identifier: P98086
Protein name: Complement C1q subcomponent subunit A

Regulation collected from pathway and interaction resources:
1. C1qbp inhibits C1qa [HPRD, IntAct, SIGNOR; PMID 8195709, 28018340, 34804054]
2. Hipk3 (Homeodomain-interacting protein kinase 3) acts on C1qa [HPRD, PhosphoPoint, SPIKE; PMID 15231748]
3. Signalling regulators without a cited paper, each inhibits C1qa: Serping1 [KEGG]
4. Gata1 (Erythroid transcription factor) represses transcription of C1qa [ExTRI, NTNU.Curated; PMID 22784578]
5. Mafb (Transcription factor MafB) induces transcription of C1qa [ExTRI, NTNU.Curated; PMID 22784578]
6. Trim28 (Transcription intermediary factor 1-beta) regulates transcription of C1qa [PAZAR; PMID 17542650]
7. Binding partners, no direction known: C1qc [HINT, HPRD, Lit-BM-17, Wang; PMID 12960167, 18250442, 20548024, 21054788, 28325905, 29449492, 32849513]; C1s1 [HPRD, Wang; PMID 10878362]; C1s2 [HPRD, Wang; PMID 10878362]; Ppp1cc [HINT, Lit-BM-17; PMID 21382349, 23080069]; Ptx3 [HPRD, InnateDB; PMID 12645945, 9407058]; Ubqln2 [HuRI, IntAct; PMID 21988832, 32296183]